Terpenoid biosynthesis in Fonsecaea erecta

Class: Secondary metabolite biosynthesis. Proteins placed by automatic annotation (unreviewed entries).

Other members. Genes: AYL99_05950 (A0A178ZMA9)
